Organism: Desulfurococcus amylolyticus DSM 16532. Proteins placed by automatic annotation (unreviewed entries).

Member: deoxyhypusine synthase (EC 2.5.1.46). Genes: dys (Desfe_0588, I3XRB5)
  [eIF5A protein]-L-lysine + spermidine = [eIF5A protein]-deoxyhypusine + propane-1,3-diamine [RHEA:33299]

Pathway: eIF5A hypusination (protein modification) in Desulfurococcus amylolyticus DSM 16532.
